Selenocysteinyl-tRNA(Sec) biosynthesis in Caldisalinibacter kiritimatiensis

Class: Aminoacyl-tRNA biosynthesis. Proteins placed by automatic annotation (unreviewed entries).

Sub-pathway: L-seryl-tRNA(Sec) from L-serine and tRNA(Sec)
Step 1 of 1: serine--tRNA ligase (EC 6.1.1.11). Genes: serS (L21TH_1410, R1AV75)
  tRNA(Ser) + L-serine + ATP = L-seryl-tRNA(Ser) + AMP + diphosphate + H(+) [RHEA:12292]
  tRNA(Sec) + L-serine + ATP = L-seryl-tRNA(Sec) + AMP + diphosphate + H(+) [RHEA:42580]

Sub-pathway: selenocysteinyl-tRNA(Sec) from L-seryl-tRNA(Sec) (bacterial route)
Step 1 of 1: L-seryl-tRNA(Sec) selenium transferase (EC 2.9.1.1). Genes: selA (L21TH_2104, R1CBW0)
  L-seryl-tRNA(Sec) + selenophosphate + H(+) = L-selenocysteinyl-tRNA(Sec) + phosphate [RHEA:22728]
